MapMan bin: Vesicle trafficking > post-Golgi trafficking > clathrin coated vesicle (CCV) machinery > AP-3 cargo adaptor complex > large subunit beta (AP3B)
Species: Daucus carota
Database: MapMan bin assignment (PLAZA 5.0)
Identifier: 22.3.1.4.2
Parent bin: Vesicle trafficking > post-Golgi trafficking > clathrin coated vesicle (CCV) machinery > AP-3 cargo adaptor complex

Genes assigned to this bin (1):
- DCAR_027609
